Siroheme biosynthesis in Rhizophagus clarus

Class: Porphyrin-containing compound metabolism. Proteins placed by automatic annotation (unreviewed entries).

Sub-pathway: sirohydrochlorin from precorrin-2
Step 1 of 1: precorrin-2 dehydrogenase (EC 1.3.1.76). Genes: RclHR1_00220022 (A0A2Z6RN29), RclHR1_04510007 (A0A2Z6RVB3)
  precorrin-2 + NAD(+) = sirohydrochlorin + NADH + 2 H(+) [RHEA:15613]
